Organism: Gelidibacter sediminis. Proteins placed by automatic annotation (unreviewed entries).

Sub-pathway: CoA from (R)-pantothenate
Step 1 of 5: pantothenate kinase (EC 2.7.1.33). Genes: coaX (BXY82_0353, A0A4R7Q893)
  (R)-pantothenate + ATP = (R)-4'-phosphopantothenate + ADP + H(+) [RHEA:16373]
Step 3 of 5: phosphopantothenoylcysteine decarboxylase (EC 4.1.1.36); phosphopantothenate--cysteine ligase (CTP) (EC 6.3.2.5). Genes: coaBC (BXY82_2606, A0A4R7PZS4)
  N-[(R)-4-phosphopantothenoyl]-L-cysteine + H(+) = (R)-4'-phosphopantetheine + CO2 [RHEA:16793]
  (R)-4'-phosphopantothenate + L-cysteine + CTP = N-[(R)-4-phosphopantothenoyl]-L-cysteine + CMP + diphosphate + H(+) [RHEA:19397]
Step 4 of 5: pantetheine-phosphate adenylyltransferase (EC 2.7.7.3). Genes: coaD (BXY82_1454, A0A4R7PZ83)
  (R)-4'-phosphopantetheine + ATP + H(+) = 3'-dephospho-CoA + diphosphate [RHEA:19801]
Step 5 of 5: dephospho-CoA kinase (EC 2.7.1.24). Genes: coaE (BXY82_2600, A0A4R7PZU7)
  3'-dephospho-CoA + ATP = ADP + CoA + H(+) [RHEA:18245]

Pathway: coenzyme A biosynthesis (cofactor biosynthesis) in Gelidibacter sediminis.
